Organism: Tunicatimonas pelagia NBRC 107804, genome GCF_030506325.1 (Bacteroidota); 8 of 11 orthologous groups of one pathway present.

- Gdh, Glucose 1-dehydrogenase (COG1063; EC 1.1.1.47): P0M28_RS03855 (WP_302208183.1, 320 aa), P0M28_RS07560 (WP_302209123.1, 409 aa), P0M28_RS14015 (WP_302210530.1, 381 aa), P0M28_RS19165 (WP_302204306.1, 339 aa), P0M28_RS25025 (WP_302206061.1, 343 aa)
- Gld, Glucose 1-dehydrogenase (COG2303; EC 1.1.5.9): P0M28_RS06000 (WP_302208737.1, 571 aa), P0M28_RS12540 (WP_302210250.1, 569 aa), P0M28_RS19680 (WP_302204456.1, 570 aa), P0M28_RS22615 (WP_302205340.1, 573 aa)
- Gnl, Gluconolactonase (COG3386; EC 3.1.1.17): P0M28_RS12640 (WP_302210270.1, 835 aa), P0M28_RS13440 (WP_302210426.1, 315 aa), P0M28_RS14430 (WP_302210626.1, 302 aa), P0M28_RS16045 (WP_302203466.1, 302 aa), P0M28_RS16665 (WP_302203639.1, 347 aa), P0M28_RS26085 (WP_302206389.1, 287 aa), P0M28_RS27450 (WP_302206702.1, 277 aa)
- GntF, Gluconate kinase (COG1070; EC 2.7.1.12): P0M28_RS07500 (WP_302209109.1, 475 aa), P0M28_RS11410 (WP_302210029.1, 493 aa), P0M28_RS17390 (WP_302203840.1, 497 aa)
- Gad, Gluconate dehydratase (COG4948; EC 4.2.1.39): P0M28_RS00620 (WP_302207409.1, 360 aa), P0M28_RS01170 (WP_302207548.1, 418 aa), P0M28_RS02645 (WP_302207885.1, 467 aa), P0M28_RS02765 (WP_302207916.1, 356 aa), P0M28_RS04425 (WP_302208323.1, 396 aa), P0M28_RS07810 (WP_302209182.1, 395 aa), P0M28_RS08415 (WP_302209349.1, 414 aa), P0M28_RS08445 (WP_302209355.1, 408 aa), P0M28_RS08485 (WP_302209365.1, 375 aa), P0M28_RS10945 (WP_302209942.1, 390 aa), P0M28_RS11685 (WP_302210084.1, 402 aa), P0M28_RS13045 (WP_302210350.1, 359 aa), P0M28_RS19255 (WP_302204329.1, 448 aa), P0M28_RS22940 (WP_302205439.1, 407 aa), P0M28_RS29395 (WP_302207083.1, 475 aa), P0M28_RS29410 (WP_302207086.1, 425 aa), P0M28_RS29610 (WP_302207126.1, 422 aa)
- CutA, Glyceraldehyde dehydrogenase large chain (COG1529; EC 1.2.99.8): P0M28_RS16710 (WP_302203658.1, 731 aa)
- CutC, Glyceraldehyde dehydrogenase small chain (COG2080; EC 1.2.99.8): P0M28_RS16715 (WP_302203659.1, 153 aa)
- GarK, Glycerate 2-kinase (COG1929; EC 2.7.1.165): P0M28_RS06495 (WP_302208854.1, 375 aa)
Not found in this genome: GntK (COG3265), CutB (COG1319), GckA (COG2379)

Pathway or system: Non-phosphorylated Entner-Doudoroff pathway.
